Purine metabolism
Rattus norvegicus pathway, WikiPathways WP4792
This pathway was inferred from Homo sapiens pathway WP4792.gpml (WP4792_r137905) with a 88.0% conversion rate.
Classified as: purine metabolic pathway

Overview of purine metabolism.  Metabolic markers are highlighted in red, with graphical arrows indicating if a marker is present in higher or lower concentrations compared to normal (healthy) levels.

This pathway was inspired by Chapter 13, edition 5 of the book of Blau (in press). The full version including disorders, based on ed. 4, can be found here.

Proteins on this pathway have targeted assays available via the CPTAC Assay Portal.

Steps of the pathway (the order is not curated; it follows the arrows of the diagram):
1. Ribose-5-P is converted to PRPP (catalysed by PRPS1, PRPPs)
2. PRPP is converted to SAICARP (dashed line)
3. SAICARP is converted to SAICA-riboside
4. SAICARP is converted to AICARP + Hypoxanthine + 2'-deoxyinosine + Xanthine (catalysed by Adsl; Rhea 23921)
5. AICARP is converted to AICA-riboside
6. AICARP is converted to FAICARP (catalysed by Atic; Rhea 22193)
7. FAICARP is converted to IMP (catalysed by Atic; Rhea 18447)
8. IMP is converted to S-AMP (catalysed by Adss (Adss2); Rhea 15754)
9. IMP is converted to XMP (catalysed by Impdh1; Rhea 11709)
10. IMP is converted to Inosine (Rhea 27719)
11. S-AMP is converted to Succinyladenosine
12. S-AMP is converted to AMP (catalysed by Adsl; Rhea 16854)
13. AMP is converted to ADP (Rhea 11462)
14. AMP is converted to IMP (catalysed by Ampd1; Rhea 14778)
15. AMP is converted to Adenosine (Rhea 29376)
16. ADP is converted to ATP (Rhea 30657)
17. ADP is converted to dADP (catalysed by RR; Rhea 28036)
18. dADP is converted to dATP (Rhea 27675)
19. dADP is converted to dAMP (Rhea 23102)
20. dAMP is converted to 2'-Deoxyadenosine (Rhea 29372)
21. 2'-Deoxyadenosine leads to 2'-Deoxyadenosine
22. 2'-Deoxyadenosine is converted to Adenine (catalysed by Pnp; Rhea 27743)
23. 2'-Deoxyadenosine is converted to 2'-deoxyinosine (catalysed by Ada; Rhea 28191)
24. Adenine is converted to AMP (catalysed by Aprt; Rhea 16611)
25. Adenine is converted to 2,8-Dihydroxyadenine (catalysed by Xdh; dashed line)
26. 2'-deoxyinosine is converted to Hypoxanthine (catalysed by Pnp; Rhea 27751)
27. Hypoxanthine is converted to IMP (catalysed by Hprt1; Rhea 17975)
28. Hypoxanthine is converted to Xanthine (catalysed by Xdh; Rhea 24671)
29. Xanthine is converted to Urate (catalysed by Xdh; Rhea 16670)
30. Urate leads to Urate
31. Adenosine leads to Adenosine
32. Adenosine is converted to Inosine (catalysed by Ada; dashed line; Rhea 24409)
33. Adenosine is converted to Adenine (catalysed by Pnp; Rhea 18670)
34. Inosine leads to Inosine
35. Inosine is converted to Hypoxanthine (catalysed by Pnp; Rhea 16658)
36. XMP is converted to GMP (Rhea 18302)
37. XMP is converted to Xanthosine (Rhea 28531)
38. GMP is converted to GDP (Rhea 20781)
39. GMP is converted to Guanosine (Rhea 27715)
40. GDP is converted to GTP (Rhea 29865)
41. GDP is converted to dGDP (catalysed by RR; Rhea 28032)
42. dGDP is converted to dGTP (Rhea 27691)
43. dGDP is converted to dGMP (Rhea 12699)
44. dGMP is converted to 2-Deoxyguanosine (Rhea 19203)
45. 2-Deoxyguanosine is converted to dGMP (catalysed by Dguok; Rhea 19202)
46. 2-Deoxyguanosine is converted to Guanine (catalysed by Pnp; Rhea 27739)
47. Guanine is converted to GMP (catalysed by Hprt1; Rhea 25426)
48. Guanine is converted to Xanthine (Rhea 14666)
49. Guanosine leads to Guanosine
50. Guanosine is converted to Guanine (catalysed by Pnp; Rhea 13234)
51. Xanthosine is converted to Xanthine (catalysed by Pnp; Rhea 27639)
52. ITP is converted to IMP (catalysed by Itpa; Rhea 29400)

Gene products (13): Aprt, Atic, Ada, Adsl, PRPS1, Adss2, Impdh1, Hprt1, Dguok, Ampd1, Pnp, Itpa, Xdh

Small molecules: PRPP (CHEBI:17111), ATP (CHEBI:30616), XMP (CHEBI:57464), SAICARP (CHEBI:58443), AICA-riboside (CHEBI:28498), AMP (CHEBI:456215), Xanthosine (CHEBI:18107), 2'-Deoxyadenosine (CHEBI:17256), Inosine (CHEBI:17596), GDP (CHEBI:58189), Ribose-5-P (CHEBI:52742), SAICA-riboside (CHEBI:18319), dGDP (CHEBI:58595), Succinyladenosine (CHEBI:71169), dATP (CHEBI:61404), AICARP (CHEBI:58475), 2,8-Dihydroxyadenine (Wikidata Q4596812), dADP (CHEBI:57667), Adenosine (CHEBI:16335), dAMP (CHEBI:58245), ITP (CHEBI:61402), Hypoxanthine (CHEBI:17368), Guanosine (CHEBI:16750), S-AMP (CHEBI:57567), Xanthine (CHEBI:17712), ADP (CHEBI:456216), GTP (CHEBI:37565), dGTP (CHEBI:16497), Urate (CHEBI:17775), Adenine (CHEBI:16708), Guanine (CHEBI:16235), dGMP (CHEBI:57673), FAICARP (CHEBI:58467), 2-Deoxyguanosine (CHEBI:17172), GMP (CHEBI:58115), 2'-deoxyinosine (CHEBI:28997), IMP (CHEBI:58053)

Linked pathways: More detail: Purine metabolism and related disorders
Diagram labels: 8 steps involved
Notes on components:
- Ada: aka Adenosine deaminase
- ITP: is a nucleoside triphosphate(4−)
- Adss (Adss2): Adenylosuccinate synthetase isozyme 2
- S-AMP: succinyladenosine monophosphate
- RR: ribonucleotide reductase
References:
- Blau, N. et al. (2014) Physician's Guide to the Diagnosis, Treatment, and Follow-Up of Inherited Metabolic Diseases, Chapter 11 and 41 ISBN 978-3-642-40337-8. ISBN 9783642403378
- Su, H et al. (2014) Chapter 5 Combined Immune Deficiencies https://doi.org/10.1016/B978-0-12-405546-9.00005-4. DOI 10.1016/B978-0-12-405546-9.00005-4